A KEGG organism pathway
Organism: Nocardia vulneris (Prokaryotes > Bacteria > Actinomycetota > Nocardia)
Genes are placed on KEGG's reference pathway by orthology. The organism may not use every step.
Only part of this genome's gene assignments is listed here.

Reactions
- Cyclooctat-9-en-7-ol => Cyclooctat-9-ene-5,7-diol. Cyclooctat-9-en-7-ol + Reduced acceptor + Oxygen <=> Cyclooctat-9-ene-5,7-diol + Acceptor + H2O (R12177, EC 1.14.99.61). Catalysed by cyclooctat-9-en-7-ol 5-monooxygenase: V7968_31010.

The pathway described above: Biosynthesis of various other secondary metabolites - Nocardia vulneris
KEGG pathway nvu00997
Class: Metabolism > Biosynthesis of other secondary metabolites
